Pentose phosphate pathway - Corynebacterium sp. SCR221107
KEGG pathway cors00030
Organism: Corynebacterium sp. SCR221107 (Prokaryotes > Bacteria > Actinomycetota > Corynebacterium)
Derived from the reference map by orthology, which does not show that the pathway is active here.
Class: Metabolism > Carbohydrate metabolism

[Pentose phosphate pathway, oxidative phase, glucose-6P => ribulose-5P (module M00006, complete in this genome)]
(1) beta-D-Glucose 6-phosphate => D-Glucono-1,5-lactone 6-phosphate. beta-D-Glucose 6-phosphate + NADP+ <=> D-Glucono-1,5-lactone 6-phosphate + NADPH + H+ (R02736, EC 1.1.1.363, 1.1.1.49). Catalysed by glucose-6-phosphate 1-dehydrogenase: zwf (PAB09_07330). Alternatively: beta-D-Glucose 6-phosphate + NAD+ <=> D-Glucono-1,5-lactone 6-phosphate + NADH + H+ (R10907, EC 1.1.1.363). Catalysed by glucose-6-phosphate 1-dehydrogenase: zwf.
(2) D-Glucono-1,5-lactone 6-phosphate => 6-Phospho-D-gluconate. D-Glucono-1,5-lactone 6-phosphate + H2O <=> 6-Phospho-D-gluconate (R02035, EC 3.1.1.31). Catalysed by 6-phosphogluconolactonase: pgl (PAB09_07340).
(3) 6-Phospho-D-gluconate => D-Ribulose 5-phosphate. 6-Phospho-D-gluconate + NADP+ <=> D-Ribulose 5-phosphate + CO2 + NADPH + H+ (R01528, EC 1.1.1.44). Catalysed by 6-phosphogluconate dehydrogenase: gndA (PAB09_06805). Alternatively: 6-Phospho-D-gluconate + NAD+ <=> D-Ribulose 5-phosphate + CO2 + NADH + H+ (R10221, EC 1.1.1.343). Catalysed by 6-phosphogluconate dehydrogenase: gndA.

[Pentose phosphate pathway, non-oxidative phase, fructose-6P => ribose-5P (module M00007, complete in this genome)]
(1) D-Fructose 6-phosphate + D-Glyceraldehyde 3-phosphate <=> D-Erythrose 4-phosphate + D-Xylulose 5-phosphate (R01067, EC 2.2.1.1). Catalysed by transketolase: tkt (PAB09_07320).
(2) D-Erythrose 4-phosphate + D-Fructose 6-phosphate <=> Sedoheptulose 7-phosphate + D-Glyceraldehyde 3-phosphate. Sedoheptulose 7-phosphate + D-Glyceraldehyde 3-phosphate <=> D-Erythrose 4-phosphate + D-Fructose 6-phosphate (R08575, EC 2.2.1.2). Catalysed by transaldolase: tal (PAB09_07325).
(3) Sedoheptulose 7-phosphate + D-Glyceraldehyde 3-phosphate <=> D-Ribose 5-phosphate + D-Xylulose 5-phosphate (R01641, EC 2.2.1.1). Catalysed by transketolase: tkt.
(4) D-Xylulose 5-phosphate <=> D-Ribulose 5-phosphate. D-Ribulose 5-phosphate <=> D-Xylulose 5-phosphate (R01529, EC 5.1.3.1). Catalysed by ribulose-phosphate 3-epimerase: rpe (PAB09_07415).
(5) D-Ribulose 5-phosphate <=> D-Ribose 5-phosphate. D-Ribose 5-phosphate <=> D-Ribulose 5-phosphate (R01056, EC 5.3.1.6). Catalysed by ribose 5-phosphate isomerase B: PAB09_09985.

[Formaldehyde assimilation, ribulose monophosphate pathway (module M00345, partly present)]
(1) D-Ribulose 5-phosphate + Formaldehyde <=> D-arabino-Hex-3-ulose 6-phosphate. Reaction R05338. No gene is listed for this step.
(2) D-arabino-Hex-3-ulose 6-phosphate <=> D-Fructose 6-phosphate. Reaction R05339. No gene is listed for this step.
(3) D-Fructose 6-phosphate => D-Fructose 1,6-bisphosphate. ATP + D-Fructose 6-phosphate <=> ADP + D-Fructose 1,6-bisphosphate (R00756, EC 2.7.1.11). Catalysed by ATP-dependent phosphofructokinase / diphosphate-dependent phosphofructokinase: PAB09_05950.
(4) D-Fructose 1,6-bisphosphate <=> D-Glyceraldehyde 3-phosphate. D-Fructose 1,6-bisphosphate <=> Glycerone phosphate + D-Glyceraldehyde 3-phosphate (R01068, EC 4.1.2.13). Catalysed by fructose-bisphosphate aldolase, class II: fbaA (PAB09_11650).

[Further reactions]
* D-Ribose 5-phosphate <=> 5-Phospho-alpha-D-ribose 1-diphosphate. ATP + D-Ribose 5-phosphate <=> AMP + 5-Phospho-alpha-D-ribose 1-diphosphate (R01049, EC 2.7.6.1). Catalysed by ribose-phosphate pyrophosphokinase: PAB09_04790.
* D-Fructose 6-phosphate <=> D-Fructose 1,6-bisphosphate. Diphosphate + D-Fructose 6-phosphate <=> Orthophosphate + D-Fructose 1,6-bisphosphate (R00764, EC 2.7.1.90). Catalysed by ATP-dependent phosphofructokinase / diphosphate-dependent phosphofructokinase: PAB09_05950.
* D-Fructose 1,6-bisphosphate => D-Fructose 6-phosphate. D-Fructose 1,6-bisphosphate + H2O <=> D-Fructose 6-phosphate + Orthophosphate (R00762, EC 3.1.3.11). Catalysed by fructose-1,6-bisphosphatase II: glpX (PAB09_04990).
* D-Ribose <=> D-Ribose 5-phosphate. ATP + D-Ribose <=> ADP + D-Ribose 5-phosphate (R01051, EC 2.7.1.15). Catalysed by ribokinase: PAB09_12355.
* alpha-D-Ribose 1-phosphate <=> D-Ribose 5-phosphate (R01057, EC 5.4.2.2). Catalysed by phosphoglucomutase: pgm (PAB09_10480).
* Deoxyribose <=> 2-Deoxy-D-ribose 5-phosphate. 2-Deoxy-D-ribose 5-phosphate + ADP <=> Deoxyribose + ATP (R02750, EC 2.7.1.15). Catalysed by ribokinase: PAB09_12355.

[Modules complete in this genome]
* PRPP biosynthesis, ribose-5P => PRPP (M00005)
* Pentose phosphate pathway, oxidative phase, glucose-6P => ribulose-5P (M00006)
* Pentose phosphate pathway, non-oxidative phase, fructose-6P => ribose-5P (M00007)
